A KEGG organism pathway
Organism: Faecalibaculum rodentium (Prokaryotes > Bacteria > other Bacillota > Faecalibaculum)
Projected from a reference pathway through KEGG orthologs, so not all of it need apply to this organism.

Reaction sequence 1:
Step 1: D-Ribulose 5-phosphate + Formaldehyde <=> D-arabino-Hex-3-ulose 6-phosphate (R05338, EC 4.1.2.43). Catalysed by 3-hexulose-6-phosphate synthase: AALO17_19710.
Step 2: D-arabino-Hex-3-ulose 6-phosphate <=> D-Fructose 6-phosphate (R05339, EC 5.3.1.27). Catalysed by 6-phospho-3-hexuloisomerase: AALO17_19720.
Step 3: D-Fructose 6-phosphate => D-Fructose 1,6-bisphosphate. ATP + D-Fructose 6-phosphate <=> ADP + D-Fructose 1,6-bisphosphate (R00756, EC 2.7.1.11). Catalysed by 6-phosphofructokinase 1: AALO17_07520; ATP-dependent phosphofructokinase / diphosphate-dependent phosphofructokinase: AALO17_03320.
Step 4: D-Fructose 1,6-bisphosphate <=> D-Glyceraldehyde 3-phosphate. D-Fructose 1,6-bisphosphate <=> Glycerone phosphate + D-Glyceraldehyde 3-phosphate (R01068, EC 4.1.2.13). Catalysed by fructose-bisphosphate aldolase, class I: AALO17_02770; fructose-bisphosphate aldolase, class II: AALO17_08340.

Reaction sequence 2 (genes listed for only part of it):
Step 1: beta-D-Glucose 6-phosphate => D-Glucono-1,5-lactone 6-phosphate. Reaction R02736 or R10907. No gene is listed for this step.
Step 2: D-Glucono-1,5-lactone 6-phosphate => 6-Phospho-D-gluconate. Reaction R02035. No gene is listed for this step.
Step 3: 6-Phospho-D-gluconate => D-Ribulose 5-phosphate. Reaction R01528 or R10221. No gene is listed for this step.
Step 4: D-Ribulose 5-phosphate <=> D-Xylulose 5-phosphate (R01529, EC 5.1.3.1). Catalysed by ribulose-phosphate 3-epimerase: AALO17_13170.
Step 5: From the product of step 3: D-Ribulose 5-phosphate <=> D-Ribose 5-phosphate. D-Ribose 5-phosphate <=> D-Ribulose 5-phosphate (R01056, EC 5.3.1.6). Catalysed by ribose 5-phosphate isomerase A: AALO17_09110.
Step 6: D-Ribose 5-phosphate + D-Xylulose 5-phosphate <=> Sedoheptulose 7-phosphate + D-Glyceraldehyde 3-phosphate. Sedoheptulose 7-phosphate + D-Glyceraldehyde 3-phosphate <=> D-Ribose 5-phosphate + D-Xylulose 5-phosphate (R01641, EC 2.2.1.1). Catalysed by transketolase: AALO17_03580, AALO17_03590, AALO17_16070, AALO17_16080.
Step 7: Sedoheptulose 7-phosphate + D-Glyceraldehyde 3-phosphate <=> D-Erythrose 4-phosphate + D-Fructose 6-phosphate. Reaction R08575. No gene is listed for this step.
Step 8: D-Erythrose 4-phosphate + D-Xylulose 5-phosphate <=> D-Fructose 6-phosphate + D-Glyceraldehyde 3-phosphate. D-Fructose 6-phosphate + D-Glyceraldehyde 3-phosphate <=> D-Erythrose 4-phosphate + D-Xylulose 5-phosphate (R01067, EC 2.2.1.1). Catalysed by transketolase: AALO17_03580, AALO17_03590, AALO17_16070, AALO17_16080.
Step 9: D-Fructose 6-phosphate <=> alpha-D-Glucose 6-phosphate. alpha-D-Glucose 6-phosphate <=> D-Fructose 6-phosphate (R13199, EC 5.3.1.9). Catalysed by glucose-6-phosphate isomerase: AALO17_13610; glucose-6-phosphate isomerase, archaeal: AALO17_01010.
Step 10: alpha-D-Glucose 6-phosphate <=> beta-D-Glucose 6-phosphate (R02739, EC 5.3.1.9). Catalysed by glucose-6-phosphate isomerase: AALO17_13610; glucose-6-phosphate isomerase, archaeal: AALO17_01010.

Further reactions:
* 2-Dehydro-3-deoxy-6-phospho-D-gluconate <=> D-Glyceraldehyde 3-phosphate + Pyruvate (R05605, EC 4.1.2.14). Catalysed by 2-dehydro-3-deoxyphosphogluconate aldolase / (4S)-4-hydroxy-2-oxoglutarate aldolase: AALO17_03970, AALO17_26930.
* D-Ribose 5-phosphate <=> 5-Phospho-alpha-D-ribose 1-diphosphate. ATP + D-Ribose 5-phosphate <=> AMP + 5-Phospho-alpha-D-ribose 1-diphosphate (R01049, EC 2.7.6.1). Catalysed by ribose-phosphate pyrophosphokinase: AALO17_27540.
* D-Fructose 6-phosphate <=> D-Fructose 1,6-bisphosphate. Diphosphate + D-Fructose 6-phosphate <=> Orthophosphate + D-Fructose 1,6-bisphosphate (R00764, EC 2.7.1.90). Catalysed by diphosphate-dependent phosphofructokinase: AALO17_07870; ATP-dependent phosphofructokinase / diphosphate-dependent phosphofructokinase: AALO17_03320.
* alpha-D-Glucose 6-phosphate <=> beta-D-Fructose 6-phosphate (R02740, EC 5.3.1.9). Catalysed by glucose-6-phosphate isomerase: AALO17_13610; glucose-6-phosphate isomerase, archaeal: AALO17_01010.
* D-Ribose <=> D-Ribose 5-phosphate. ATP + D-Ribose <=> ADP + D-Ribose 5-phosphate (R01051, EC 2.7.1.15). Catalysed by ribokinase: AALO17_24160.
* alpha-D-Ribose 1-phosphate <=> D-Ribose 5-phosphate (R01057, EC 5.4.2.2, 5.4.2.7). Catalysed by phosphoglucomutase: AALO17_14070; phosphopentomutase: AALO17_01320, AALO17_17840.
* 2-Deoxy-D-ribose 1-phosphate <=> 2-Deoxy-D-ribose 5-phosphate (R02749, EC 5.4.2.7). Catalysed by phosphopentomutase: AALO17_01320, AALO17_17840.
* 2-Deoxy-D-ribose 5-phosphate <=> D-Glyceraldehyde 3-phosphate. 2-Deoxy-D-ribose 5-phosphate <=> D-Glyceraldehyde 3-phosphate + Acetaldehyde (R01066, EC 4.1.2.4). Catalysed by deoxyribose-phosphate aldolase: AALO17_13570, AALO17_16310.
* Deoxyribose <=> 2-Deoxy-D-ribose 5-phosphate. 2-Deoxy-D-ribose 5-phosphate + ADP <=> Deoxyribose + ATP (R02750, EC 2.7.1.15). Catalysed by ribokinase: AALO17_24160.

This pathway is Pentose phosphate pathway - Faecalibaculum rodentium.
KEGG pathway fro00030
Class: Metabolism > Carbohydrate metabolism

Modules complete in this genome:
* Formaldehyde assimilation, ribulose monophosphate pathway (M00345)
* PRPP biosynthesis, ribose-5P => PRPP (M00005)
* Pentose phosphate pathway, archaea, fructose-6P => ribose-5P (M00580)
